AGORA2 Lactobacillus brevis KB290: Glyoxylate and dicarboxylate metabolism
Organism: Lactobacillus brevis KB290
5 reactions and 5 genes.
Reactions are grouped by the subsystem they have in other AGORA2 strains.

1. Glycoaldehyde:CO2 ligase, EC 4.1.1.40
   Carbon dioxide + glycolaldehyde -> proton + 3-hydroxypyruvate  (cytoplasm)
   Genes: WP_011668648.1 or LVISKB_RS09825

2. Glycolate dehydrogenase (NAD), EC 1.1.1.26
   glyoxylate + proton + Nicotinamide adenine dinucleotide - reduced -> glycolate + Nicotinamide adenine dinucleotide  (cytoplasm)
   Genes: ((LVISKB_RS07245 or LVISKB_RS11360) and (LVISKB_RS07245 or LVISKB_RS11360)) or LVISKB_RS11360 or LVISKB_RS07245

3. Glycolate Dehydrogenase (NADP), EC 1.1.1.79
   glyoxylate + proton + Nicotinamide adenine dinucleotide phosphate - reduced -> glycolate + Nicotinamide adenine dinucleotide phosphate  (cytoplasm)
   Genes: (LVISKB_RS11360 or LVISKB_RS07245) and (LVISKB_RS07245 or LVISKB_RS11360)

4. tartronate semialdehyde reductase irreversible
   2-Hydroxy-3-oxopropanoate + proton + Nicotinamide adenine dinucleotide - reduced -> D-glycerate + Nicotinamide adenine dinucleotide  (cytoplasm)
   Genes: LVISKB_RS08995 or LVISKB_RS08995

5. tartronate semialdehyde reductase, NADP, EC 1.1.1.60
   2-Hydroxy-3-oxopropanoate + proton + Nicotinamide adenine dinucleotide phosphate - reduced <-> D-glycerate + Nicotinamide adenine dinucleotide phosphate  (cytoplasm)
   Genes: LVISKB_RS08995 or LVISKB_RS08995

Genes: WP_011668648.1, LVISKB_RS09825, LVISKB_RS07245, LVISKB_RS11360, LVISKB_RS08995